# DCAR_002368 targets

Organism: Daucus carota
Source: PlantRegMap
Method: promoter scan with the factor's binding motif, no further support

Genes with the motif in their promoter (631):
DCAR_000310, DCAR_000433, DCAR_000518, DCAR_000527, DCAR_000579, DCAR_000581, DCAR_000631, DCAR_000646, DCAR_000656, DCAR_000682, DCAR_000868, DCAR_000940, DCAR_000960, DCAR_000985, DCAR_001048, DCAR_001107, DCAR_001122, DCAR_001418, DCAR_001419, DCAR_001473, DCAR_001513, DCAR_001670, DCAR_001704, DCAR_001759, DCAR_001761,
DCAR_001853, DCAR_001929, DCAR_002014, DCAR_002020, DCAR_002059, DCAR_002066, DCAR_002131, DCAR_002148, DCAR_002149, DCAR_002278, DCAR_002283, DCAR_002345, DCAR_002366, DCAR_002370, DCAR_002413, DCAR_002525, DCAR_002529, DCAR_002530, DCAR_002544, DCAR_002589, DCAR_002644, DCAR_002647, DCAR_002684, DCAR_002701, DCAR_002724,
DCAR_002737, DCAR_002867, DCAR_003035, DCAR_003076, DCAR_003175, DCAR_003240, DCAR_003311, DCAR_003343, DCAR_003355, DCAR_003389, DCAR_003587, DCAR_003593, DCAR_003623, DCAR_003644, DCAR_003744, DCAR_003774, DCAR_003777, DCAR_003796, DCAR_003808, DCAR_003870, DCAR_003916, DCAR_003980, DCAR_003981, DCAR_003983, DCAR_003997,
DCAR_004151, DCAR_004261, DCAR_004279, DCAR_004297, DCAR_004311, DCAR_004382, DCAR_004392, DCAR_004463, DCAR_004512, DCAR_004596, DCAR_004625, DCAR_004637, DCAR_004734, DCAR_004749, DCAR_004802, DCAR_004838, DCAR_004844, DCAR_004876, DCAR_004999, DCAR_005006, DCAR_005257, DCAR_005258, DCAR_005271, DCAR_005318, DCAR_005482,
DCAR_005509, DCAR_005610, DCAR_005628, DCAR_005641, DCAR_005736, DCAR_005785, DCAR_005789, DCAR_005792, DCAR_005850, DCAR_005977, DCAR_005980, DCAR_005986, DCAR_005993, DCAR_005994, DCAR_006253, DCAR_006269, DCAR_006428, DCAR_006477, DCAR_006496, DCAR_006550, DCAR_006609, DCAR_006667, DCAR_006675, DCAR_006696, DCAR_006721,
DCAR_006722, DCAR_006807, DCAR_006810, DCAR_006811, DCAR_006823, DCAR_006825, DCAR_007003, DCAR_007064, DCAR_007084, DCAR_007158, DCAR_007212, DCAR_007224, DCAR_007318, DCAR_007435, DCAR_007486, DCAR_007536, DCAR_007538, DCAR_007561, DCAR_007747, DCAR_007816, DCAR_007957, DCAR_008045, DCAR_008101, DCAR_008152, DCAR_008272,
DCAR_008288, DCAR_008292, DCAR_008293, DCAR_008347, DCAR_008364, DCAR_008388, DCAR_008395, DCAR_008410, DCAR_008424, DCAR_008462, DCAR_008463, DCAR_008522, DCAR_008536, DCAR_008566, DCAR_008598, DCAR_008600, DCAR_008690, DCAR_008696, DCAR_008710, DCAR_008753, DCAR_008781, DCAR_008792, DCAR_008832, DCAR_008833, DCAR_008883,
DCAR_008918, DCAR_008980, DCAR_009038, DCAR_009058, DCAR_009128, DCAR_009167, DCAR_009243, DCAR_009266, DCAR_009274, DCAR_009275, DCAR_009330, DCAR_009431, DCAR_009448, DCAR_009530, DCAR_009575, DCAR_009599, DCAR_009633, DCAR_009652, DCAR_009659, DCAR_009670, DCAR_009671, DCAR_009689, DCAR_009694, DCAR_009799, DCAR_009848,
DCAR_009873, DCAR_009917, DCAR_010022, DCAR_010090, DCAR_010151, DCAR_010228, DCAR_010300, DCAR_010432, DCAR_010512, DCAR_010518, DCAR_010521, DCAR_010522, DCAR_010545, DCAR_010546, DCAR_010619, DCAR_010658, DCAR_010663, DCAR_010672, DCAR_010720, DCAR_010842, DCAR_010892, DCAR_011020, DCAR_011021, DCAR_011227, DCAR_011228,
DCAR_011289, DCAR_011385, DCAR_011453, DCAR_011486, DCAR_011522, DCAR_011620, DCAR_011658, DCAR_011672, DCAR_011738, DCAR_011739, DCAR_011744, DCAR_011759, DCAR_011765, DCAR_011766, DCAR_011768, DCAR_011811, DCAR_011960, DCAR_012017, DCAR_012112, DCAR_012248, DCAR_012322, DCAR_012443, DCAR_012450, DCAR_012561, DCAR_012623,
DCAR_012625, DCAR_012818, DCAR_012831, DCAR_012863, DCAR_012903, DCAR_012926, DCAR_012967, DCAR_012979, DCAR_012985, DCAR_013073, DCAR_013128, DCAR_013229, DCAR_013245, DCAR_013256, DCAR_013257, DCAR_013271, DCAR_013322, DCAR_013327, DCAR_013363, DCAR_013424, DCAR_013453, DCAR_013557, DCAR_013660, DCAR_013665, DCAR_013693,
DCAR_013748, DCAR_013778, DCAR_013780, DCAR_013805, DCAR_013806, DCAR_013875, DCAR_013982, DCAR_014043, DCAR_014045, DCAR_014095, DCAR_014168, DCAR_014249, DCAR_014250, DCAR_014275, DCAR_014396, DCAR_014480, DCAR_014481, DCAR_014536, DCAR_014540, DCAR_014585, DCAR_014639, DCAR_014655, DCAR_014726, DCAR_014785, DCAR_014813,
DCAR_014825, DCAR_014840, DCAR_014843, DCAR_014855, DCAR_014862, DCAR_014911, DCAR_014919, DCAR_014925, DCAR_014988, DCAR_015025, DCAR_015073, DCAR_015196, DCAR_015213, DCAR_015228, DCAR_015256, DCAR_015280, DCAR_015356, DCAR_015367, DCAR_015385, DCAR_015389, DCAR_015396, DCAR_015481, DCAR_015567, DCAR_015615, DCAR_015657,
DCAR_015666, DCAR_015876, DCAR_015922, DCAR_016098, DCAR_016214, DCAR_016311, DCAR_016326, DCAR_016330, DCAR_016414, DCAR_016476, DCAR_016506, DCAR_016514, DCAR_016517, DCAR_016519, DCAR_016520, DCAR_016538, DCAR_016607, DCAR_016674, DCAR_016761, DCAR_016860, DCAR_016937, DCAR_016938, DCAR_016947, DCAR_017036, DCAR_017065,
DCAR_017066, DCAR_017181, DCAR_017215, DCAR_017228, DCAR_017269, DCAR_017358, DCAR_017536, DCAR_017614, DCAR_017676, DCAR_017744, DCAR_017748, DCAR_017758, DCAR_017782, DCAR_017848, DCAR_017899, DCAR_017902, DCAR_017911, DCAR_017978, DCAR_018037, DCAR_018052, DCAR_018072, DCAR_018186, DCAR_018212, DCAR_018216, DCAR_018232,
DCAR_018252, DCAR_018282, DCAR_018321, DCAR_018492, DCAR_018539, DCAR_018575, DCAR_018676, DCAR_018690, DCAR_018692, DCAR_018718, DCAR_018790, DCAR_018804, DCAR_018999, DCAR_019001, DCAR_019053, DCAR_019055, DCAR_019190, DCAR_019194, DCAR_019262, DCAR_019313, DCAR_019359, DCAR_019372, DCAR_019408, DCAR_019423, DCAR_019503,
DCAR_019637, DCAR_019670, DCAR_019755, DCAR_019778, DCAR_019873, DCAR_019975, DCAR_019981, DCAR_020019, DCAR_020028, DCAR_020061, DCAR_020070, DCAR_020132, DCAR_020133, DCAR_020165, DCAR_020208, DCAR_020245, DCAR_020271, DCAR_020282, DCAR_020288, DCAR_020324, DCAR_020350, DCAR_020396, DCAR_020511, DCAR_020563, DCAR_020681,
DCAR_020743, DCAR_020774, DCAR_020788, DCAR_020807, DCAR_020809, DCAR_020851, DCAR_020852, DCAR_020889, DCAR_020900, DCAR_020903, DCAR_021065, DCAR_021076, DCAR_021102, DCAR_021106, DCAR_021108, DCAR_021152, DCAR_021209, DCAR_021280, DCAR_021282, DCAR_021369, DCAR_021389, DCAR_021521, DCAR_021527, DCAR_021555, DCAR_021665,
DCAR_021675, DCAR_021716, DCAR_021750, DCAR_021858, DCAR_021909, DCAR_021944, DCAR_022114, DCAR_022133, DCAR_022166, DCAR_022191, DCAR_022379, DCAR_022456, DCAR_022491, DCAR_022506, DCAR_022537, DCAR_022572, DCAR_022700, DCAR_022753, DCAR_022766, DCAR_022853, DCAR_022952, DCAR_023029, DCAR_023147, DCAR_023359, DCAR_023363,
DCAR_023424, DCAR_023529, DCAR_023559, DCAR_023605, DCAR_023606, DCAR_023709, DCAR_023861, DCAR_023995, DCAR_024063, DCAR_024078, DCAR_024139, DCAR_024151, DCAR_024268, DCAR_024269, DCAR_024270, DCAR_024296, DCAR_024302, DCAR_024355, DCAR_024561, DCAR_024650, DCAR_024712, DCAR_024718, DCAR_024795, DCAR_024863, DCAR_024869,
DCAR_024877, DCAR_024894, DCAR_024945, DCAR_024998, DCAR_025000, DCAR_025045, DCAR_025083, DCAR_025084, DCAR_025085, DCAR_025086, DCAR_025176, DCAR_025216, DCAR_025327, DCAR_025414, DCAR_025420, DCAR_025427, DCAR_025448, DCAR_025505, DCAR_025519, DCAR_025568, DCAR_025569, DCAR_025706, DCAR_025737, DCAR_025842, DCAR_025870,
DCAR_025884, DCAR_025915, DCAR_026029, DCAR_026103, DCAR_026123, DCAR_026268, DCAR_026308, DCAR_026318, DCAR_026412, DCAR_026547, DCAR_026594, DCAR_026610, DCAR_026646, DCAR_026723, DCAR_026806, DCAR_026845, DCAR_026899, DCAR_026953, DCAR_027045, DCAR_027135, DCAR_027193, DCAR_027289, DCAR_027391, DCAR_027399, DCAR_027511,
DCAR_027544, DCAR_027545, DCAR_027575, DCAR_027600, DCAR_027697, DCAR_027761, DCAR_027775, DCAR_027779, DCAR_027815, DCAR_027859, DCAR_027958, DCAR_028118, DCAR_028214, DCAR_028252, DCAR_028304, DCAR_028308, DCAR_028322, DCAR_028330, DCAR_028346, DCAR_028395, DCAR_028437, DCAR_028467, DCAR_028528, DCAR_028580, DCAR_028619,
DCAR_028635, DCAR_028899, DCAR_028917, DCAR_029008, DCAR_029091, DCAR_029177, DCAR_029199, DCAR_029279, DCAR_029280, DCAR_029411, DCAR_029451, DCAR_029587, DCAR_029683, DCAR_029742, DCAR_029848, DCAR_029907, DCAR_029933, DCAR_029972, DCAR_029989, DCAR_030035, DCAR_030144, DCAR_030145, DCAR_030228, DCAR_030305, DCAR_030331,
DCAR_030354, DCAR_030362, DCAR_030430, DCAR_030626, DCAR_030690, DCAR_030768, DCAR_030960, DCAR_030962, DCAR_031053, DCAR_031110, DCAR_031175, DCAR_031180, DCAR_031316, DCAR_031346, DCAR_031654, DCAR_031695, DCAR_031710, DCAR_031715, DCAR_031818, DCAR_031863, DCAR_031868, DCAR_031974, DCAR_032004, DCAR_032030, DCAR_032212,
DCAR_032285, DCAR_032294, DCAR_032363, DCAR_032421, DCAR_032518, DCAR_032519
